One subsystem of Psychrobacter_glaciei_S33_bc28__testmultiplegenomes_RAST_fbamodel_SEED_model (TheMEMOLab/SalmonMicrobialGenomeAtlas_SMGA), a genome-scale metabolic model of Psychrobacter glaciei: 15 reactions and 19 genes.
The model file names no subsystems; reactions are grouped by the subsystem or pathway that their identifiers have in BiGG, VMH, KEGG or MetaCyc, so a group may be only a fragment of its pathway.

1. NADPH:NAD+ oxidoreductase (B-specific), EC 1.6.1.1, 1.6.1.2, 1.6.1.3
   NAD + NADPH → NADH + NADP  (cytosol_0)
   Genes: Psychrobacter_glaciei_S33_bc28__testmultiplegenomes.RAST.CDS.2470 or Psychrobacter_glaciei_S33_bc28__testmultiplegenomes.RAST.CDS.647 or Psychrobacter_glaciei_S33_bc28__testmultiplegenomes.RAST.CDS.2469 or Psychrobacter_glaciei_S33_bc28__testmultiplegenomes.RAST.CDS.2471

2. ATP:NAD+ 2'-phosphotransferase, EC 2.7.1.23
   ATP + NAD ⇌ NADP + ADP + H+  (cytosol_0)
   Genes: Psychrobacter_glaciei_S33_bc28__testmultiplegenomes.RAST.CDS.2727

3. NAD+ phosphohydrolase, EC 3.6.1.22, 3.6.1.9
   H2O + NAD → AMP + 2 H+ + Nicotinamide ribonucleotide  (cytosol_0)
   Genes: Psychrobacter_glaciei_S33_bc28__testmultiplegenomes.RAST.CDS.752

4. Nicotinamide ribonucleotide phosphohydrolase, EC 3.1.3.5
   H2O + Nicotinamide ribonucleotide → Phosphate + N-Ribosylnicotinamide  (cytosol_0)
   Genes: Psychrobacter_glaciei_S33_bc28__testmultiplegenomes.RAST.CDS.1491 or Psychrobacter_glaciei_S33_bc28__testmultiplegenomes.RAST.CDS.2600

5. ATP:N-ribosylnicotinamide 5'-phosphotransferase, EC 2.7.1.22
   ATP + N-Ribosylnicotinamide → ADP + H+ + Nicotinamide ribonucleotide  (cytosol_0)
   Genes: Psychrobacter_glaciei_S33_bc28__testmultiplegenomes.RAST.CDS.429 or Psychrobacter_glaciei_S33_bc28__testmultiplegenomes.RAST.CDS.1271

6. nicotinamide D ribonucleotide diphosphate phospho alpha D ribosyltransferase, EC 2.4.2.12
   PPi + Nicotinamide ribonucleotide ⇌ PRPP + Nicotinamide  (cytosol_0)
   Genes: Psychrobacter_glaciei_S33_bc28__testmultiplegenomes.RAST.CDS.1432

7. Nicotinate nucleotide pyrophosphate phosphoribosyltransferase carboxylating, EC 2.4.2.19
   H+ + PRPP + Quinolinate → CO2 + PPi + Nicotinate ribonucleotide  (cytosol_0)
   Genes: Psychrobacter_glaciei_S33_bc28__testmultiplegenomes.RAST.CDS.2551

8. Nicotinate D-ribonucleotide phosphohydrolase, EC 3.1.3.5
   H2O + Nicotinate ribonucleotide → Phosphate + Nicotinate D-ribonucleoside  (cytosol_0)
   Genes: Psychrobacter_glaciei_S33_bc28__testmultiplegenomes.RAST.CDS.2600 or Psychrobacter_glaciei_S33_bc28__testmultiplegenomes.RAST.CDS.1491 or Psychrobacter_glaciei_S33_bc28__testmultiplegenomes.RAST.CDS.1967

9. ATP:nicotinamide-nucleotide adenylyltransferase, EC 2.7.7.1, 2.7.7.18
   ATP + Nicotinate ribonucleotide ⇌ PPi + Deamido-NAD  (cytosol_0)
   Genes: Psychrobacter_glaciei_S33_bc28__testmultiplegenomes.RAST.CDS.2022

10. deamido NAD plus ammonia ligase AMP forming, EC 6.3.1.5, 6.3.5.1
   ATP + NH3 + Deamido-NAD → NAD + PPi + AMP + 2 H+  (cytosol_0)
   Genes: Psychrobacter_glaciei_S33_bc28__testmultiplegenomes.RAST.CDS.2118

11. Nicotinate D ribonucleotide diphosphate phosphoribosyltransferase, EC 2.4.2.11
   PPi + Nicotinate ribonucleotide ⇌ PRPP + Niacin  (cytosol_0)
   Genes: Psychrobacter_glaciei_S33_bc28__testmultiplegenomes.RAST.CDS.538

12. nicotinic acid mononucleotide pyrophosphorylase, EC 2.4.2.11, 6.3.4.21
   H2O + ATP + PRPP + Niacin → ADP + Phosphate + PPi + H+ + Nicotinate ribonucleotide  (cytosol_0)
   Genes: Psychrobacter_glaciei_S33_bc28__testmultiplegenomes.RAST.CDS.538

13. ATP:nicotinamide-nucleotide adenylyltransferase, EC 2.7.7.1, 2.7.7.18
   ATP + Nicotinamide ribonucleotide → NAD + PPi  (cytosol_0)
   Genes: Psychrobacter_glaciei_S33_bc28__testmultiplegenomes.RAST.CDS.1271 or Psychrobacter_glaciei_S33_bc28__testmultiplegenomes.RAST.CDS.1431 or Psychrobacter_glaciei_S33_bc28__testmultiplegenomes.RAST.CDS.2022

14. L aspartate oxygen oxidoreductase, EC 1.4.3.16
   O2 + L-Aspartate → H2O2 + H+ + Iminoaspartate  (cytosol_0)
   Genes: Psychrobacter_glaciei_S33_bc28__testmultiplegenomes.RAST.CDS.2547

15. glycerone phosphate iminosuccinate alkyltransferase cyclizing, EC 2.5.1.72
   Glycerone-phosphate + Iminoaspartate → 2 H2O + Phosphate + Quinolinate  (cytosol_0)
   Genes: Psychrobacter_glaciei_S33_bc28__testmultiplegenomes.RAST.CDS.2548

Genes: Psychrobacter_glaciei_S33_bc28__testmultiplegenomes.RAST.CDS.2470, Psychrobacter_glaciei_S33_bc28__testmultiplegenomes.RAST.CDS.647, Psychrobacter_glaciei_S33_bc28__testmultiplegenomes.RAST.CDS.2469, Psychrobacter_glaciei_S33_bc28__testmultiplegenomes.RAST.CDS.2471, Psychrobacter_glaciei_S33_bc28__testmultiplegenomes.RAST.CDS.2727, Psychrobacter_glaciei_S33_bc28__testmultiplegenomes.RAST.CDS.2548, Psychrobacter_glaciei_S33_bc28__testmultiplegenomes.RAST.CDS.2600, Psychrobacter_glaciei_S33_bc28__testmultiplegenomes.RAST.CDS.1491, Psychrobacter_glaciei_S33_bc28__testmultiplegenomes.RAST.CDS.1967, Psychrobacter_glaciei_S33_bc28__testmultiplegenomes.RAST.CDS.2551, Psychrobacter_glaciei_S33_bc28__testmultiplegenomes.RAST.CDS.1432, Psychrobacter_glaciei_S33_bc28__testmultiplegenomes.RAST.CDS.2022, Psychrobacter_glaciei_S33_bc28__testmultiplegenomes.RAST.CDS.1271, Psychrobacter_glaciei_S33_bc28__testmultiplegenomes.RAST.CDS.1431, Psychrobacter_glaciei_S33_bc28__testmultiplegenomes.RAST.CDS.538, Psychrobacter_glaciei_S33_bc28__testmultiplegenomes.RAST.CDS.752, Psychrobacter_glaciei_S33_bc28__testmultiplegenomes.RAST.CDS.429, Psychrobacter_glaciei_S33_bc28__testmultiplegenomes.RAST.CDS.2547, Psychrobacter_glaciei_S33_bc28__testmultiplegenomes.RAST.CDS.2118

Subsystem: Nicotinate and nicotinamide metabolism